Pyruvate fermentation in Clostridium fessum

Class: Fermentation. Proteins placed by automatic annotation (unreviewed entries).

Sub-pathway: formate from pyruvate
Step 1 of 1: formate C-acetyltransferase (EC 2.3.1.54). Genes: pflB (C7U56_07905, A0A2T3FS25)
  formate + acetyl-CoA = pyruvate + CoA [RHEA:11844]
